Organism: Borborobacter arsenicus. Proteins placed by automatic annotation (unreviewed entries).

Sub-pathway: GMP from guanine
Step 1 of 1: hypoxanthine phosphoribosyltransferase (EC 2.4.2.8); xanthine phosphoribosyltransferase (EC 2.4.2.22). Genes: gpt (EET67_19165, A0A432V1T3)
  IMP + diphosphate = hypoxanthine + 5-phospho-alpha-D-ribose 1-diphosphate [RHEA:17973]
  GMP + diphosphate = guanine + 5-phospho-alpha-D-ribose 1-diphosphate [RHEA:25424]
  XMP + diphosphate = xanthine + 5-phospho-alpha-D-ribose 1-diphosphate [RHEA:10800]

Pathway: GMP biosynthesis via salvage pathway (purine metabolism) in Borborobacter arsenicus.
